UDP-alpha-D-xylose biosynthesis in Durio zibethinus

Class: Nucleotide-sugar biosynthesis. Proteins placed by automatic annotation (unreviewed entries).

Sub-pathway: UDP-alpha-D-xylose from UDP-alpha-D-glucuronate
Step 1 of 1: UDP-glucuronate decarboxylase (EC 4.1.1.35). Genes: LOC111284669 (A0A6P5XMW8), LOC111296655 (A0A6P5Z395), LOC111301403 (A0A6P5ZJ26), LOC111311904 (A0A6P6ARE0)
  UDP-alpha-D-glucuronate + H(+) = UDP-alpha-D-xylose + CO2 [RHEA:23916]

Not placed at a step:
Other members. Genes: LOC111283817 (A0A6P5XJW6), LOC111292920 (A0A6P5YLT3), LOC111293666 (A0A6P5YP15), LOC111305065 (A0A6P5ZZL7), LOC111306870 (A0A6P6A6J8), LOC111311904 (A0A6P6ARN1), LOC111314116 (A0A6P6B184)
